Ribosome 30S subunit in Coprococcus comes FDAARGOS 1339

Genome GCF_016904155.1 (Clostridia); 20 of 21 orthologous groups present.

- RpsA, Ribosomal protein S1 (COG0539): I6K69_RS03405 (WP_008375104.1, 359 aa), I6K69_RS11355 (WP_023921587.1, 307 aa), I6K69_RS15470 (WP_022221145.1, 228 aa)
- RpsB, Ribosomal protein S2 (COG0052): I6K69_RS03145 (WP_044999249.1, 247 aa)
- RpsC, Ribosomal protein S3 (COG0092): I6K69_RS12610 (WP_008372532.1, 218 aa)
- RpsD, Ribosomal protein S4 or related protein (COG0522): I6K69_RS12720 (WP_022220185.1, 197 aa)
- RpsE, Ribosomal protein S5 (COG0098): I6K69_RS12665 (WP_008372554.1, 169 aa)
- RpsF, Ribosomal protein S6 (COG0360): I6K69_RS08690 (WP_008368913.1, 95 aa)
- RpsG, Ribosomal protein S7 (COG0049): I6K69_RS07620 (WP_207642082.1, 156 aa)
- RpsH, Ribosomal protein S8 (COG0096): I6K69_RS12650 (WP_008372548.1, 133 aa)
- RpsI, Ribosomal protein S9 (COG0103): I6K69_RS05940 (WP_008373223.1, 130 aa)
- RpsJ, Ribosomal protein S10 (COG0051): I6K69_RS12575 (WP_008372521.1, 105 aa)
- RpsK, Ribosomal protein S11 (COG0100): I6K69_RS12715 (WP_008372572.1, 131 aa)
- RpsL, Ribosomal protein S12 (COG0048): I6K69_RS07625 (WP_008373516.1, 140 aa)
- RpsM, Ribosomal protein S13 (COG0099): I6K69_RS12710 (WP_022220186.1, 122 aa)
- RpsN, Ribosomal protein S14 (COG0199): I6K69_RS12645 (WP_008372546.1, 61 aa)
- RpsO, Ribosomal protein S15P/S13E (COG0184): I6K69_RS16150 (WP_008369295.1, 88 aa)
- RpsP, Ribosomal protein S16 (COG0228): I6K69_RS01350 (WP_022220623.1, 81 aa)
- RpsQ, Ribosomal protein S17 (COG0186): I6K69_RS12625 (WP_022220191.1, 84 aa)
- RpsR, Ribosomal protein S18 (COG0238): I6K69_RS08680 (WP_008368909.1, 87 aa)
- RpsS, Ribosomal protein S19 (COG0185): I6K69_RS12600 (WP_008372528.1, 93 aa)
- RpsT, Ribosomal protein S20 (COG0268): I6K69_RS16065 (WP_008369333.1, 87 aa)
Not found in this genome: RpsU (COG0828)
